MapMan bin: Protein homeostasis > proteolysis > serine-type peptidase activities > S8-class protease (subtilisin) families > protease (SBT1)
Species: Oryza sativa Japonica Group
Database: MapMan bin assignment (MapMan store resource 541)
Identifier: 19.4.2.1.1
Parent bin: Protein homeostasis > proteolysis > serine-type peptidase activities > S8-class protease (subtilisin) families

Genes assigned to this bin (12):
LOC107275854, LOC4324925, LOC4330916, LOC4332219, LOC4333413, LOC4334194, LOC4336727, LOC4338899, LOC4345734, LOC4347174, LOC4348543, LOC_Os01g64860
